chorismate biosynthesis from 3-dehydroquinate

Organism: Theobroma cacao
Source: CocoaCyc enzyme list, placed on PMN pathways by enzyme name (computationally predicted pathway/genome database)

Reactions in order:
1. 3-dehydroquinate => H2O + 3-dehydroshikimate (EC 4.2.1.10; 3-DEHYDROQUINATE-DEHYDRATASE-RXN)
   enzyme: 3-dehydroquinate dehydratase, encoded by Thecc.05G250900, Thecc.04G275800
2. H+ + 3-dehydroshikimate + NADPH => shikimate + NADP+ (EC 1.1.1.25; SHIKIMATE-5-DEHYDROGENASE-RXN)
   enzyme: shikimate dehydrogenase, encoded by Thecc.05G251300, Thecc.05G250900, Thecc.05G251200, Thecc.04G275800
3. shikimate + ATP => H+ + shikimate 3-phosphate + ADP (EC 2.7.1.71; SHIKIMATE-KINASE-RXN)
   enzyme: shikimate kinase, encoded by Thecc.01G113000
4. shikimate 3-phosphate + phosphoenolpyruvate => 5-enolpyruvoyl-shikimate 3-phosphate + phosphate (EC 2.5.1.19; 2.5.1.19-RXN)
   enzyme: 3-phosphoshikimate 1-carboxyvinyltransferase, encoded by Thecc.01G378400
5. 5-enolpyruvoyl-shikimate 3-phosphate => phosphate + chorismate (EC 4.2.3.5; CHORISMATE-SYNTHASE-RXN)
   enzyme: chorismate synthase, encoded by Thecc.10G072600

Genes (7): Thecc.05G250900, Thecc.04G275800, Thecc.05G251300, Thecc.05G251200, Thecc.01G113000, Thecc.01G378400, Thecc.10G072600

Identifier: PWY-6163
Pathway class: Chorismate Biosynthesis
Part of: chorismate biosynthesis I
Linked pathways: 3-dehydroquinate -> 3-dehydroquinate biosynthesis I
Evidence in the reference record: experimental

Summary (from the reference record of this pathway):
Background In this pathway chorismate is synthesized from 3-dehydroquinate. The pathway is found in prokaryotes (both bacteria and archaea) and several eukaryotes, including ascomycete fungi, apicomplexans, plants and algae [PMID 16963634]. However, it's starting point, 3-dehydroquinate, can be synthesized in different routes. In most microorganisms it is synthesized from D-erythrose 4-phosphate (see 3-dehydroquinate biosynthesis I), but the methanogens of the Euryarchaeota phylum utilize an alternative route [PMID 15182204] (see 3-dehydroquinate biosynthesis II (archaea)). Chorismate is an intermediate in the synthesis of the three aromatic amino acids: L-phenylalanine, L-tyrosine and L-tryptophan. These amino acids serve as substrates in other pathways for secondary metabolites such as alkaloids, flavonoids, lignin, coumarin, indole derivatives and other phenolic compounds [PMID 22296303]. Shikimate is an important intermediate in the chorismate biosynthetic pathway. It was first isolated from Japanese star anise. Shikimate is used for the production of some antiviral drugs used to halt the spread of the flu virus, but as a biosynthetic intermediate, it is usually not found in high concentrations in organisms. Shikimate can be easily harvested from the needles of several species of pine trees, and biosynthetic pathways in Escherichia coli have been enhanced to obtain sufficient amounts of the metabolite for commercial use. About this Pathway 3-deoxy-d-arabino-heptulosonate 7-phosphate synthase (DAHP synthase) catalyzes the condensation of phosphoenolpyruvate and D-erythrose 4-phosphate to form 3-deoxy-D-arabino-heptulosonate 7-phosphate (DAHP). It is a crucial enzyme that controls flux through the chorismate pathway in plants [PMID 22296303]. Three different isoforms of the enzyme encoded by aroF, aroG and aroH are expressed in Escherichia coli and these enzymes are subject to feedback inhibition by the aromatic amino acids produced [PMID 4884590]. 3-dehydroquinate synthase catalyzes the transformation of DAHP to 3-dehydroquinate (DHQ). While this reaction requires NAD as a cofactor, there is no net use of NAD as the reaction regenerates it. 3-dehydroquinate dehydratase hydrolyzes DHQ to 3-dehydroshikimate which is subsequently reduced to shikimate by shikimate dehydrogenase. Shikimate kinase catalyzes the fifth reaction in chorismate biosynthesis. The kinase forms a complex with the bifunctional DAHP synthase-chorismate mutase enzyme. The complex may serve as a regulatory unit [PMID 170268]. 5-enolpyruvoylshikimate-3-phosphate synthase catalyzes the penultimate step in chorismate biosynthesis. The synthase is activated by ammonium ions and exhibits allosteric behavior. Glyphosate (N-phosphonomethyl glycine) acts as a competitive inhibitor with respect to PEP and as a partial uncompetitive inhibitor with respect to shikimate 3-P [PMID 3111378, 7744055, 7589547]. Chorismate synthase acts in the shikimate pathway. It catalyses the conversion of 5-enolpyruvylshikimate 3-phosphate into chorismate, the key branch-point intermediate in aromatic biosynthesis.
